A KEGG organism pathway
Organism: Rhizobium binxianense (Prokaryotes > Bacteria > Alphaproteobacteria > Rhizobium)
Derived from the reference map by orthology, which does not show that the pathway is active here.

Reactions
1-Hydroxymethylnaphthalene => 1-Naphthaldehyde. 1-Hydroxymethylnaphthalene + NAD+ <=> 1-Naphthaldehyde + NADH + H+ (R06917, EC 1.1.1.1). Catalysed by S-(hydroxymethyl)glutathione dehydrogenase / alcohol dehydrogenase: PO860_09580; alcohol dehydrogenase, propanol-preferring: PO860_04115.
(2-Naphthyl)methanol => 2-Naphthaldehyde. (2-Naphthyl)methanol + NAD+ <=> 2-Naphthaldehyde + NADH + H+ (R06927, EC 1.1.1.1). Catalysed by S-(hydroxymethyl)glutathione dehydrogenase / alcohol dehydrogenase: PO860_09580; alcohol dehydrogenase, propanol-preferring: PO860_04115.

Name of this pathway: Naphthalene degradation - Rhizobium binxianense
KEGG pathway rbin00626
Class: Metabolism > Xenobiotics biodegradation and metabolism
